Protein biosynthesis > organelle machinery > mitochondrial ribosome > large ribosomal subunit proteome > component mtRPL21
Brassica napus, MapMan bin assignment (PLAZA 5.0)

Identifier: 17.7.1.1.20
Parent bin: Protein biosynthesis > organelle machinery > mitochondrial ribosome > large ribosomal subunit proteome

Genes assigned to this bin (5):
A01p07260 A03p60400 A08p19020 C01p08020 C03p88440
